Organism: Oryza sativa ssp. indica
Source: MapMan bin assignment (PLAZA 5.0)

Histone methylase (1):
OsR498G0202933800.01

Calcium sensor (1):
OsR498G0204698800.01

MapMan bin: External stimuli response > drought > stomatal closure signalling
Identifier: 26.5.1
Parent bin: External stimuli response > drought
Child terms with annotated genes: External stimuli response > drought > stomatal closure signalling > histone methylase (CAU1/PRMT5) (1); External stimuli response > drought > stomatal closure signalling > calcium sensor (CAS) (1)
